Organism: Streptococcus oralis subsp. dentisani. Proteins placed by automatic annotation (unreviewed entries).

Member: UTP--glucose-1-phosphate uridylyltransferase (EC 2.7.7.9). Genes: galU (CYK16_09260, A0A2I1UCF7)
  alpha-D-glucose 1-phosphate + UTP + H(+) = UDP-alpha-D-glucose + diphosphate [RHEA:19889]

Pathway: nucleotide-sugar metabolism (carbohydrate metabolism) in Streptococcus oralis subsp. dentisani.
